RNA processing > mRNA silencing > transacting siRNA pathway > DRB4-DRB7.1 dsRNA-binding regulator complex > component DRB4
Schrenkiella parvula, MapMan bin assignment (PLAZA 5.0)

Identifier: 16.9.1.4.1
Parent bin: RNA processing > mRNA silencing > transacting siRNA pathway > DRB4-DRB7.1 dsRNA-binding regulator complex

Genes assigned to this bin (1):
- Sp5g00720
